Pathway: Monobactam biosynthesis - Cellulophaga algicola
KEGG pathway cao00261
Organism: Cellulophaga algicola (Prokaryotes > Bacteria > Bacteroidota > Cellulophaga)
Derived from the reference map by orthology, which does not show that the pathway is active here.
Class: Metabolism > Biosynthesis of other secondary metabolites

Monobactams are beta-lactam antibiotics containing a monocyclic beta-lactam nucleus, which is structurally different from penicillin and cephalosporin core structures with another fused ring. This diagram shows biosynthesis of nocardicin A, a naturally occurring monobactam, via the pentapeptide formed by condensation of L-4-hydroxyphenylglycine (L-pHPG), L-arginine and L-serine. Other naturally occurring monobactams are also shown but the biosynthetic pathway is not yet fully characterized. Sulfazecin and other 3-aminomonobactamic acid derivatives are derived from serine or threonine, and tabtoxinine-beta-lactam is a phytotoxin. Aztreonam, a synthetic monobactam originally isolated as SQ 26,180 from Chromobacterium violaceum, is the first clinically used monobactam.

Reactions:
- L-Aspartate => 4-Phospho-L-aspartate. ATP + L-Aspartate <=> ADP + 4-Phospho-L-aspartate (R00480, EC 2.7.2.4). Catalysed by aspartate kinase: Celal_1886; bifunctional aspartokinase / homoserine dehydrogenase 1: Celal_2921, Celal_2162.
- Sulfate => Adenylyl sulfate. ATP + Sulfate <=> Diphosphate + Adenylyl sulfate (R00529, EC 2.7.7.4). Catalysed by sulfate adenylyltransferase subunit 1: Celal_2169; sulfate adenylyltransferase subunit 2: Celal_2168.
- Pyruvate + L-Aspartate 4-semialdehyde => (2S,4S)-4-Hydroxy-2,3,4,5-tetrahydrodipicolinate. L-Aspartate 4-semialdehyde + Pyruvate <=> (2S,4S)-4-Hydroxy-2,3,4,5-tetrahydrodipicolinate + H2O (R10147, EC 4.3.3.7). Catalysed by 4-hydroxy-tetrahydrodipicolinate synthase: Celal_4268.
- (2S,4S)-4-Hydroxy-2,3,4,5-tetrahydrodipicolinate => 2,3,4,5-Tetrahydrodipicolinate. 2,3,4,5-Tetrahydrodipicolinate + NAD+ + H2O <=> (2S,4S)-4-Hydroxy-2,3,4,5-tetrahydrodipicolinate + NADH + H+ (R04198, EC 1.17.1.8). Catalysed by 4-hydroxy-tetrahydrodipicolinate reductase: Celal_2774.
- (2S,4S)-4-Hydroxy-2,3,4,5-tetrahydrodipicolinate => 2,3,4,5-Tetrahydrodipicolinate. 2,3,4,5-Tetrahydrodipicolinate + NADP+ + H2O <=> (2S,4S)-4-Hydroxy-2,3,4,5-tetrahydrodipicolinate + NADPH + H+ (R04199, EC 1.17.1.8). Catalysed by 4-hydroxy-tetrahydrodipicolinate reductase: Celal_2774.

Other genes on the map:
- Celal_1325: aspartate-semialdehyde dehydrogenase [K00133; EC 1.2.1.11]
